Organism: Capsicum annuum
Source: MapMan bin assignment (PLAZA 5.0)

Subgroup 1 (7):
CAN.G1335.2, CAN.G150.6, CAN.G1525.1, CAN.G206.204, CAN.G473.128, CAN.G535.12, CAN.G853.43

E2 (11):
CAN.G108.19, CAN.G1274.33, CAN.G181.22, CAN.G310.6, CAN.G354.46, CAN.G532.89, CAN.G562.2, CAN.G623.67, CAN.G792.68, CAN.G874.69, CAN.G986.48

MapMan bin: Protein homeostasis > ubiquitin-proteasome system > ubiquitin-fold protein conjugation > MUB conjugation
Identifier: 19.2.2.5
Parent bin: Protein homeostasis > ubiquitin-proteasome system > ubiquitin-fold protein conjugation
Child terms with annotated genes: Protein homeostasis > ubiquitin-proteasome system > ubiquitin-fold protein conjugation > MUB conjugation > ubiquitin-fold protein (MUB) (7); Protein homeostasis > ubiquitin-proteasome system > ubiquitin-fold protein conjugation > MUB conjugation > conjugation E2 protein (11)
